MapMan bin: RNA processing > pre-mRNA splicing > U12-type-intron-specific minor spliceosome > U11 small nuclear ribonucleoprotein particle (snRNP) > protein factor (U11-48K)
Species: Carica papaya
Database: MapMan bin assignment (PLAZA 5.0)
Identifier: 16.2.4.1.2
Parent bin: RNA processing > pre-mRNA splicing > U12-type-intron-specific minor spliceosome > U11 small nuclear ribonucleoprotein particle (snRNP)

Genes assigned to this bin (2):
- Cpa.g.sc51.61
- Cpa.g.sc51.65
